NAD(+) biosynthesis in Tetradesmus obliquus

Class: Cofactor biosynthesis. Proteins placed by automatic annotation (unreviewed entries).

Sub-pathway: NAD(+) from deamido-NAD(+) (L-Gln route)
Step 1 of 1: NAD(+) synthase (glutamine-hydrolyzing) (EC 6.3.5.1). Genes: BQ4739_LOCUS14143 (A0A383W8A4)
  deamido-NAD(+) + L-glutamine + ATP + H2O = L-glutamate + AMP + diphosphate + NAD(+) + H(+) [RHEA:24384]

Sub-pathway: iminoaspartate from L-aspartate (oxidase route)
Step 1 of 1: L-aspartate oxidase (EC 1.4.3.16). Genes: BQ4739_LOCUS6178 (A0A383VJI1)
  L-aspartate + O2 = iminosuccinate + H2O2 [RHEA:25876]

Sub-pathway: nicotinamide D-ribonucleotide from 5-phospho-alpha-D-ribose 1-diphosphate and nicotinamide
Step 1 of 1: nicotinamide phosphoribosyltransferase (EC 2.4.2.12). Genes: BQ4739_LOCUS10769 (A0A383W1M1)
  beta-nicotinamide D-ribonucleotide + diphosphate = 5-phospho-alpha-D-ribose 1-diphosphate + nicotinamide + H(+) [RHEA:16149]

Sub-pathway: quinolinate from iminoaspartate
Step 1 of 1: quinolinate synthase (EC 2.5.1.72). Genes: BQ4739_LOCUS12875 (A0A383W510)
  iminosuccinate + dihydroxyacetone phosphate = quinolinate + phosphate + 2 H2O + H(+) [RHEA:25888]

Sub-pathway: nicotinate D-ribonucleotide from quinolinate
Step 1 of 1: nicotinate-nucleotide diphosphorylase (carboxylating) (EC 2.4.2.19). Genes: BQ4739_LOCUS8632 (A0A383VRX3)
  nicotinate beta-D-ribonucleotide + CO2 + diphosphate = quinolinate + 5-phospho-alpha-D-ribose 1-diphosphate + 2 H(+) [RHEA:12733]

Not placed at a step:
Other members. Genes: BQ4739_LOCUS14088 (A0A383W9D4)
